Protein homeostasis > ubiquitin-proteasome system > ubiquitin-fold protein conjugation > Cullin-based ubiquitylation complexes > CUL4-DDB1 E3 ubiquitin ligase complexes > substrate adaptor activities
Physcomitrium patens, MapMan bin assignment (PLAZA 5.0)

Identifier: 19.2.2.8.3.4
Parent bin: Protein homeostasis > ubiquitin-proteasome system > ubiquitin-fold protein conjugation > Cullin-based ubiquitylation complexes > CUL4-DDB1 E3 ubiquitin ligase complexes
Child terms with annotated genes: Protein homeostasis > ubiquitin-proteasome system > ubiquitin-fold protein conjugation > Cullin-based ubiquitylation complexes > CUL4-DDB1 E3 ubiquitin ligase complexes > substrate adaptor activities > substrate adaptor (OZS3) (1); Protein homeostasis > ubiquitin-proteasome system > ubiquitin-fold protein conjugation > Cullin-based ubiquitylation complexes > CUL4-DDB1 E3 ubiquitin ligase complexes > substrate adaptor activities > substrate adaptor (ABD1) (3); Protein homeostasis > ubiquitin-proteasome system > ubiquitin-fold protein conjugation > Cullin-based ubiquitylation complexes > CUL4-DDB1 E3 ubiquitin ligase complexes > substrate adaptor activities > substrate adaptor (ASG2) (1); Protein homeostasis > ubiquitin-proteasome system > ubiquitin-fold protein conjugation > Cullin-based ubiquitylation complexes > CUL4-DDB1 E3 ubiquitin ligase complexes > substrate adaptor activities > COP1-SPA substrate adaptor subcomplex (11)

Protein homeostasis > ubiquitin-proteasome system > ubiquitin-fold protein conjugation > Cullin-based ubiquitylation complexes > CUL4-DDB1 E3 ubiquitin ligase complexes > substrate adaptor activities > substrate adaptor (OZS3) (1):
LOC112279907

Protein homeostasis > ubiquitin-proteasome system > ubiquitin-fold protein conjugation > Cullin-based ubiquitylation complexes > CUL4-DDB1 E3 ubiquitin ligase complexes > substrate adaptor activities > substrate adaptor (ABD1) (3):
- LOC112275915 (uncharacterized LOC112275915)
- LOC112294630 (uncharacterized LOC112294630)
- LOC112291642 (uncharacterized LOC112291642)

Protein homeostasis > ubiquitin-proteasome system > ubiquitin-fold protein conjugation > Cullin-based ubiquitylation complexes > CUL4-DDB1 E3 ubiquitin ligase complexes > substrate adaptor activities > substrate adaptor (ASG2) (1):
- LOC112292438 (protein ALTERED SEED GERMINATION 2)

Protein homeostasis > ubiquitin-proteasome system > ubiquitin-fold protein conjugation > Cullin-based ubiquitylation complexes > CUL4-DDB1 E3 ubiquitin ligase complexes > substrate adaptor activities > COP1-SPA substrate adaptor subcomplex (11):
- LOC112275935 (E3 ubiquitin-protein ligase COP1)
- LOC112276316 (protein SPA1-RELATED 3)
- LOC112280174 (E3 ubiquitin-protein ligase COP1)
- LOC112280239 (E3 ubiquitin-protein ligase COP1)
- LOC112282983 (E3 ubiquitin-protein ligase COP1)
- LOC112283291 (protein SPA1-RELATED 4)
- LOC112284052 (E3 ubiquitin-protein ligase COP1)
- LOC112288738 (E3 ubiquitin-protein ligase COP1)
- LOC112290861 (E3 ubiquitin-protein ligase COP1)
- LOC112293674 (E3 ubiquitin-protein ligase COP1)
- Pp3c7_14320
